Organism: Solanum tuberosum
Source: MapMan bin assignment (PLAZA 5.0)

Genes assigned to this bin (1):
- LOC102588617 (protein plastid transcriptionally active 16, chloroplastic)

MapMan bin: RNA biosynthesis > organelle machinery > RNA polymerase activities > plastid-encoded RNA polymerase (PEP) complex > regulatory co-factor components > component TAC16
Identifier: 15.6.1.2.3.6
Parent bin: RNA biosynthesis > organelle machinery > RNA polymerase activities > plastid-encoded RNA polymerase (PEP) complex > regulatory co-factor components
